MapMan bin: Carbohydrate metabolism > sucrose metabolism > biosynthesis > sucrose-phosphate phosphatase
Species: Avicennia marina
Database: MapMan bin assignment (PLAZA 5.0)
Identifier: 3.1.2.8
Parent bin: Carbohydrate metabolism > sucrose metabolism > biosynthesis

Genes assigned to this bin (2):
- MSTRG.19325
- MSTRG.26590
